Chorismate biosynthesis in Sulfitobacter delicatus

Class: Metabolic intermediate biosynthesis. Proteins placed by automatic annotation (unreviewed entries).

Sub-pathway: chorismate from D-erythrose 4-phosphate and phosphoenolpyruvate
Step 2 of 7: 3-dehydroquinate synthase (EC 4.2.3.4). Genes: aroB (SAMN04489759_105197, A0A1G7SJC2)
  7-phospho-2-dehydro-3-deoxy-D-arabino-heptonate = 3-dehydroquinate + phosphate [RHEA:21968]
Step 3 of 7: 3-dehydroquinate dehydratase (EC 4.2.1.10). Genes: aroQ (SAMN04489759_104218, A0A1G7QZQ9)
  3-dehydroquinate = 3-dehydroshikimate + H2O [RHEA:21096]
Step 4 of 7: shikimate dehydrogenase (NADP(+)) (EC 1.1.1.25). Genes: aroE (SAMN04489759_101522, A0A1G7IZ69)
  shikimate + NADP(+) = 3-dehydroshikimate + NADPH + H(+) [RHEA:17737]
Step 5 of 7: shikimate kinase (EC 2.7.1.71). Genes: aroK (SAMN04489759_105198, A0A1G7SHY5)
  shikimate + ATP = 3-phosphoshikimate + ADP + H(+) [RHEA:13121]
Step 6 of 7: 3-phosphoshikimate 1-carboxyvinyltransferase (EC 2.5.1.19). Genes: aroA (SAMN04489759_107124, A0A1G7U159)
  3-phosphoshikimate + phosphoenolpyruvate = 5-O-(1-carboxyvinyl)-3-phosphoshikimate + phosphate [RHEA:21256]
Step 7 of 7: chorismate synthase (EC 4.2.3.5). Genes: aroC (SAMN04489759_101635, A0A1G7JEG0)
  5-O-(1-carboxyvinyl)-3-phosphoshikimate = chorismate + phosphate [RHEA:21020]
